Phytohormone action > strigolactone > biosynthesis
Oryza sativa ssp. indica, MapMan bin assignment (PLAZA 5.0)

Identifier: 11.9.1
Parent bin: Phytohormone action > strigolactone
Child terms with annotated genes: Phytohormone action > strigolactone > biosynthesis > carotenoid isomerase (DWARF27) (1); Phytohormone action > strigolactone > biosynthesis > carotenoid cleavage dioxygenase (CCD7) (1); Phytohormone action > strigolactone > biosynthesis > carotenoid cleavage dioxygenase (CCD8) (2); Phytohormone action > strigolactone > biosynthesis > monooxygenase (MAX1) (4); Phytohormone action > strigolactone > biosynthesis > oxidoreductase (LBO) (1)

Phytohormone action > strigolactone > biosynthesis > carotenoid isomerase (DWARF27) (1):
- OsR498G1120421500.01

Phytohormone action > strigolactone > biosynthesis > carotenoid cleavage dioxygenase (CCD7) (1):
- OsR498G0409034300.01

Phytohormone action > strigolactone > biosynthesis > carotenoid cleavage dioxygenase (CCD8) (2):
OsR498G0101984600.01 OsR498G0101357200.01

Phytohormone action > strigolactone > biosynthesis > monooxygenase (MAX1) (4):
OsR498G0101836900.01, OsR498G0101836700.01, OsR498G0203238000.01, OsR498G0612787800.01

Phytohormone action > strigolactone > biosynthesis > oxidoreductase (LBO) (1):
- OsR498G0102654200.01
